Aminoacyl-tRNA biosynthesis - Lacticaseibacillus casei 12A
KEGG pathway lcx00970
Organism: Lacticaseibacillus casei 12A (Prokaryotes > Bacteria > Bacilli > Lacticaseibacillus)
Derived from the reference map by orthology, which does not show that the pathway is active here.
Class: Genetic Information Processing > Translation

[Reactions]
L-Alanine => L-Alanyl-tRNA. ATP + L-Alanine + tRNA(Ala) <=> AMP + Diphosphate + L-Alanyl-tRNA (R03038, EC 6.1.1.7). Catalysed by alanyl-tRNA synthetase: LCA12A_0786.
L-Arginine => L-Arginyl-tRNA(Arg). ATP + L-Arginine + tRNA(Arg) <=> AMP + Diphosphate + L-Arginyl-tRNA(Arg) (R03646, EC 6.1.1.19). Catalysed by arginyl-tRNA synthetase: LCA12A_0061.
L-Asparagine => L-Asparaginyl-tRNA(Asn). ATP + L-Asparagine + tRNA(Asn) <=> AMP + Diphosphate + L-Asparaginyl-tRNA(Asn) (R03648, EC 6.1.1.22). Catalysed by asparaginyl-tRNA synthetase: LCA12A_0823.
L-Asparaginyl-tRNA(Asn) => L-Aspartyl-tRNA(Asn). L-Asparaginyl-tRNA(Asn) + L-Glutamate + Orthophosphate + ADP <=> L-Aspartyl-tRNA(Asn) + L-Glutamine + ATP + H2O (R04212, EC 6.3.5.6). Catalysed by aspartyl-tRNA(Asn)/glutamyl-tRNA(Gln) amidotransferase subunit A: LCA12A_2349; aspartyl-tRNA(Asn)/glutamyl-tRNA(Gln) amidotransferase subunit B: LCA12A_2350; aspartyl-tRNA(Asn)/glutamyl-tRNA(Gln) amidotransferase subunit C: LCA12A_2348.
L-Cysteine => L-Cysteinyl-tRNA(Cys). ATP + L-Cysteine + tRNA(Cys) <=> AMP + Diphosphate + L-Cysteinyl-tRNA(Cys) (R03650, EC 6.1.1.16). Catalysed by cysteinyl-tRNA synthetase: LCA12A_1832.
L-Glutamate => L-Glutamyl-tRNA(Gln). ATP + L-Glutamate + tRNA(Gln) <=> AMP + Diphosphate + L-Glutamyl-tRNA(Gln) (R03651, EC 6.1.1.24). Catalysed by nondiscriminating glutamyl-tRNA synthetase: LCA12A_1836.
Glutaminyl-tRNA => L-Glutamyl-tRNA(Gln). Glutaminyl-tRNA + L-Glutamate + Orthophosphate + ADP <=> L-Glutamyl-tRNA(Gln) + L-Glutamine + ATP + H2O (R03905, EC 6.3.5.7). Catalysed by aspartyl-tRNA(Asn)/glutamyl-tRNA(Gln) amidotransferase subunit A: LCA12A_2349; aspartyl-tRNA(Asn)/glutamyl-tRNA(Gln) amidotransferase subunit B: LCA12A_2350; aspartyl-tRNA(Asn)/glutamyl-tRNA(Gln) amidotransferase subunit C: LCA12A_2348.
Glycine => Glycyl-tRNA(Gly). ATP + Glycine + tRNA(Gly) <=> AMP + Diphosphate + Glycyl-tRNA(Gly) (R03654, EC 6.1.1.14). Catalysed by glycyl-tRNA synthetase alpha chain: LCA12A_0842; glycyl-tRNA synthetase beta chain: LCA12A_0841.
L-Histidine => L-Histidyl-tRNA(His). ATP + L-Histidine + tRNA(His) <=> AMP + Diphosphate + L-Histidyl-tRNA(His) (R03655, EC 6.1.1.21). Catalysed by histidyl-tRNA synthetase: LCA12A_0858.
L-Isoleucine => L-Isoleucyl-tRNA(Ile). ATP + L-Isoleucine + tRNA(Ile) <=> AMP + Diphosphate + L-Isoleucyl-tRNA(Ile) (R03656, EC 6.1.1.5). Catalysed by isoleucyl-tRNA synthetase: LCA12A_1483.
L-Leucine => L-Leucyl-tRNA. ATP + L-Leucine + tRNA(Leu) <=> AMP + Diphosphate + L-Leucyl-tRNA (R03657, EC 6.1.1.4). Catalysed by leucyl-tRNA synthetase: LCA12A_2174.
L-Lysine => L-Lysyl-tRNA. ATP + L-Lysine + tRNA(Lys) <=> AMP + Diphosphate + L-Lysyl-tRNA (R03658, EC 6.1.1.6). Catalysed by lysyl-tRNA synthetase, class II: LCA12A_0208.
L-Methionine => L-Methionyl-tRNA. ATP + L-Methionine + tRNA(Met) <=> AMP + Diphosphate + L-Methionyl-tRNA (R03659, EC 6.1.1.10). Catalysed by methionyl-tRNA synthetase: LCA12A_0273.
L-Methionyl-tRNA + 10-Formyltetrahydrofolate <=> Tetrahydrofolate + N-Formylmethionyl-tRNA (R03940, EC 2.1.2.9). Catalysed by methionyl-tRNA formyltransferase: LCA12A_1257.
L-Phenylalanine => L-Phenylalanyl-tRNA(Phe). ATP + L-Phenylalanine + tRNA(Phe) <=> AMP + Diphosphate + L-Phenylalanyl-tRNA(Phe) (R03660, EC 6.1.1.20). Catalysed by phenylalanyl-tRNA synthetase alpha chain: LCA12A_1210; phenylalanyl-tRNA synthetase beta chain: LCA12A_1212.
L-Proline => L-Prolyl-tRNA(Pro). ATP + L-Proline + tRNA(Pro) <=> AMP + Diphosphate + L-Prolyl-tRNA(Pro) (R03661, EC 6.1.1.15). Catalysed by prolyl-tRNA synthetase: LCA12A_2154.
L-Serine => L-Seryl-tRNA(Ser). ATP + L-Serine + tRNA(Ser) <=> AMP + Diphosphate + L-Seryl-tRNA(Ser) (R03662, EC 6.1.1.11). Catalysed by seryl-tRNA synthetase: LCA12A_2026.
L-Threonine => L-Threonyl-tRNA(Thr). ATP + L-Threonine + tRNA(Thr) <=> AMP + Diphosphate + L-Threonyl-tRNA(Thr) (R03663, EC 6.1.1.3). Catalysed by threonyl-tRNA synthetase: LCA12A_0036.
L-Tryptophan => L-Tryptophanyl-tRNA(Trp). ATP + L-Tryptophan + tRNA(Trp) <=> AMP + Diphosphate + L-Tryptophanyl-tRNA(Trp) (R03664, EC 6.1.1.2). Catalysed by tryptophanyl-tRNA synthetase: LCA12A_0293.
L-Valine => L-Valyl-tRNA(Val). ATP + L-Valine + tRNA(Val) <=> AMP + Diphosphate + L-Valyl-tRNA(Val) (R03665, EC 6.1.1.9). Catalysed by valyl-tRNA synthetase: LCA12A_1454.
L-Aspartate => L-Aspartyl-tRNA(Asp). tRNA(Asp) + L-Aspartate + ATP <=> L-Aspartyl-tRNA(Asp) + Diphosphate + AMP (R05577, EC 6.1.1.12). Catalysed by aspartyl-tRNA synthetase: LCA12A_0857.
L-Glutamate => L-Glutamyl-tRNA(Glu). tRNA(Glu) + L-Glutamate + ATP <=> L-Glutamyl-tRNA(Glu) + Diphosphate + AMP (R05578, EC 6.1.1.24). Catalysed by nondiscriminating glutamyl-tRNA synthetase: LCA12A_1836.
L-Serine => L-Seryl-tRNA(Sec). ATP + L-Serine + tRNA(Sec) <=> AMP + Diphosphate + L-Seryl-tRNA(Sec) (R08218, EC 6.1.1.11). Catalysed by seryl-tRNA synthetase: LCA12A_2026.
L-Seryl-tRNA(Sec) => L-Selenocysteinyl-tRNA(Sec). L-Seryl-tRNA(Sec) + Selenophosphoric acid <=> L-Selenocysteinyl-tRNA(Sec) + Orthophosphate (R08219, EC 2.9.1.1). Catalysed by L-seryl-tRNA(Ser) seleniumtransferase: LCA12A_0407.

[Other genes on the map]
LCA12A_2765: tRNA-Ala [K14218]
LCA12A_2766: tRNA-Ala [K14218]
LCA12A_2748: tRNA-Ala [K14218]
LCA12A_2717: tRNA-Arg [K14219]
LCA12A_2769: tRNA-Arg [K14219]
LCA12A_2781: tRNA-Arg [K14219]
LCA12A_2762: tRNA-Arg [K14219]
LCA12A_2779: tRNA-Arg [K14219]
LCA12A_2780: tRNA-Arg [K14219]
LCA12A_2751: tRNA-Asn [K14220]
LCA12A_2759: tRNA-Asn [K14220]
LCA12A_2754: tRNA-Asn [K14220]
LCA12A_2722: tRNA-Asp [K14221]
LCA12A_2730: tRNA-Asp [K14221]
LCA12A_2736: tRNA-Cys [K14222]
LCA12A_2735: tRNA-Gln [K14223]
LCA12A_2764: tRNA-Gln [K14223]
LCA12A_2727: tRNA-Glu [K14224]
LCA12A_2752: tRNA-Glu [K14224]
LCA12A_2763: tRNA-Glu [K14224]
LCA12A_2724: tRNA-Gly [K14225]
LCA12A_2716: tRNA-Gly [K14225]
LCA12A_2771: tRNA-Gly [K14225]
LCA12A_2768: tRNA-Gly [K14225]
LCA12A_2741: tRNA-Gly [K14225]
LCA12A_2734: tRNA-His [K14226]
LCA12A_2725: tRNA-Ile [K14227]
LCA12A_2747: tRNA-Ile [K14227]
LCA12A_2742: tRNA-Leu [K14228]
LCA12A_2772: tRNA-Leu [K14228]
LCA12A_2737: tRNA-Leu [K14228]
LCA12A_2778: tRNA-Leu [K14228]
LCA12A_2770: tRNA-Leu [K14228]
LCA12A_2745: tRNA-Lys [K14229]
LCA12A_2714: tRNA-Lys [K14229]
LCA12A_2773: tRNA-Lys [K14229]
LCA12A_2721: tRNA-Met [K14230]
LCA12A_2729: tRNA-Met [K14230]
LCA12A_2720: tRNA-Met [K14230]
LCA12A_2719: tRNA-Met [K14230]
LCA12A_2723: tRNA-Phe [K14231]
LCA12A_2731: tRNA-Phe [K14231]
LCA12A_2767: tRNA-Pro [K14232]
LCA12A_2718: tRNA-Pro [K14232]
LCA12A_2726: tRNA-Ser [K14233]
LCA12A_2728: tRNA-Ser [K14233]
LCA12A_2760: tRNA-Ser [K14233]
LCA12A_2755: tRNA-Ser [K14233]
LCA12A_2753: tRNA-Thr [K14234]
LCA12A_2715: tRNA-Thr [K14234]
LCA12A_2744: tRNA-Thr [K14234]
LCA12A_2733: tRNA-Trp [K14235]
LCA12A_2732: tRNA-Tyr [K14236]
LCA12A_2777: tRNA-Tyr [K14236]
LCA12A_2713: tRNA-Val [K14237]
LCA12A_2761: tRNA-Val [K14237]
LCA12A_2774: tRNA-Val [K14237]
